RNA biosynthesis > RNA polymerase II-dependent transcription
Saccharum spontaneum, MapMan bin assignment (PLAZA 5.0)

Identifier: 15.3
Parent bin: RNA biosynthesis
Child terms with annotated genes: RNA biosynthesis > RNA polymerase II-dependent transcription > RNA polymerase-II assembly and nuclear import (19); RNA biosynthesis > RNA polymerase II-dependent transcription > RNA polymerase-II phosphorylation/dephosphorylation (32); RNA biosynthesis > RNA polymerase II-dependent transcription > transcription initiation (95); RNA biosynthesis > RNA polymerase II-dependent transcription > transcription co-activation (227); RNA biosynthesis > RNA polymerase II-dependent transcription > transcription elongation (61); RNA biosynthesis > RNA polymerase II-dependent transcription > transcription termination (28); RNA biosynthesis > RNA polymerase II-dependent transcription > upstream transcription pausing (8)

RNA biosynthesis > RNA polymerase II-dependent transcription > RNA polymerase-II assembly and nuclear import (19):
Sspon.01G0042020-1B, Sspon.01G0042020-1P, Sspon.01G0042020-2C, Sspon.01G0042020-3D, Sspon.01G0056900-1C, Sspon.04G0010310-1A, Sspon.04G0010310-2B, Sspon.07G0014020-1A, Sspon.07G0014020-2B, Sspon.07G0014020-3C, Sspon.07G0014020-4D, Sspon.07G0014220-1A, Sspon.07G0014220-1P, Sspon.07G0014220-2B, Sspon.07G0014220-2P, Sspon.07G0014220-3C, Sspon.07G0014220-4D, Sspon.08G0006610-1A, Sspon.08G0006610-2B

RNA biosynthesis > RNA polymerase II-dependent transcription > RNA polymerase-II phosphorylation/dephosphorylation (32):
- Sspon.05G0027640-1B
- Sspon.05G0027640-3D
- Sspon.01G0027600-2B
- Sspon.03G0009550-1A
- Sspon.07G0024140-1B
- Sspon.05G0027640-2C
- Sspon.04G0024250-2C
- Sspon.03G0010910-4D
- Sspon.03G0009550-2C
- Sspon.07G0024150-1B
- Sspon.02G0027170-1A
- Sspon.03G0029360-1B
- Sspon.01G0027600-1P
- Sspon.04G0024250-2P
- Sspon.03G0010910-2B
- Sspon.03G0010910-1A
- Sspon.04G0024250-1P
- Sspon.04G0024250-1T
- Sspon.08G0004870-2B
- Sspon.03G0029360-2D
- Sspon.02G0027170-2B
- Sspon.03G0010910-3C
- Sspon.04G0024250-3D
- Sspon.06G0005270-3D
- Sspon.02G0027170-3C
- Sspon.04G0024250-1B
- Sspon.01G0027600-3D
- Sspon.07G0008780-1A
- Sspon.07G0008780-1T
- Sspon.07G0008780-3D
- Sspon.07G0024140-2D
- Sspon.01G0003710-1A

RNA biosynthesis > RNA polymerase II-dependent transcription > transcription initiation (95):
Sspon.01G0009390-1A, Sspon.01G0009390-2B, Sspon.01G0009390-3C, Sspon.01G0017260-1A, Sspon.01G0017260-2D, Sspon.01G0027800-2C, Sspon.01G0037350-1B, Sspon.01G0037350-2C, Sspon.01G0046710-1B, Sspon.01G0050130-1B, Sspon.01G0051440-1C, Sspon.01G0051440-2D, Sspon.02G0036390-1B, Sspon.02G0036390-1P, Sspon.02G0036390-2D, Sspon.02G0042620-1B, Sspon.02G0042620-2C, Sspon.02G0042630-1B, Sspon.02G0054020-1C, Sspon.02G0054020-2D, Sspon.02G0058470-1D, Sspon.03G0008560-1A, Sspon.03G0008560-2B, Sspon.03G0028380-1B, Sspon.03G0028380-2C,
Sspon.03G0031700-1B, Sspon.03G0038480-1C, Sspon.03G0038480-1T, Sspon.04G0004190-1A, Sspon.04G0019460-1A, Sspon.04G0019460-3D, Sspon.05G0000650-1A, Sspon.05G0000650-2D, Sspon.05G0004650-1A, Sspon.05G0004650-2D, Sspon.05G0007330-1A, Sspon.05G0007330-2B, Sspon.05G0007330-3C, Sspon.05G0007330-4D, Sspon.06G0002160-2B, Sspon.06G0002160-3C, Sspon.06G0002160-4D, Sspon.06G0007040-1T, Sspon.06G0007040-2C, Sspon.06G0008930-1A, Sspon.06G0011230-2B, Sspon.06G0011230-3C, Sspon.06G0011230-4D, Sspon.06G0015190-1A, Sspon.06G0015190-2C,
Sspon.06G0015190-3D, Sspon.06G0023840-1B, Sspon.07G0000130-3D, Sspon.07G0000170-1A, Sspon.07G0000170-2B, Sspon.07G0000170-3D, Sspon.07G0000880-1A, Sspon.07G0000880-1T, Sspon.07G0000880-2B, Sspon.07G0008640-1A, Sspon.07G0008640-2B, Sspon.07G0008640-3D, Sspon.07G0010530-1A, Sspon.07G0010530-2B, Sspon.07G0010530-3C, Sspon.07G0010530-4D, Sspon.07G0010650-1A, Sspon.07G0013350-1A, Sspon.07G0013350-2B, Sspon.07G0013350-3C, Sspon.07G0013350-4D, Sspon.07G0016140-1A, Sspon.07G0016140-2B, Sspon.07G0016140-3D, Sspon.07G0016160-3C,
Sspon.07G0017530-3C, Sspon.07G0017530-4D, Sspon.07G0019410-1P, Sspon.07G0022990-1B, Sspon.07G0022990-1P, Sspon.07G0022990-1T, Sspon.07G0022990-2C, Sspon.07G0022990-3D, Sspon.07G0024110-1B, Sspon.07G0024110-2C, Sspon.07G0027570-1B, Sspon.07G0027570-2C, Sspon.07G0027570-3D, Sspon.07G0027600-1B, Sspon.07G0027600-2D, Sspon.08G0013530-1A, Sspon.08G0013530-2B, Sspon.08G0013670-1A, Sspon.08G0013670-2B, Sspon.08G0013670-3D

RNA biosynthesis > RNA polymerase II-dependent transcription > transcription co-activation (227):
Sspon.01G0000290-1A, Sspon.01G0000290-2C, Sspon.01G0000290-3D, Sspon.01G0010430-1A, Sspon.01G0010430-1P, Sspon.01G0010430-4D, Sspon.01G0012080-1A, Sspon.01G0012080-2C, Sspon.01G0012080-3D, Sspon.01G0017040-1A, Sspon.01G0017040-2C, Sspon.01G0017040-3D, Sspon.01G0017250-1A, Sspon.01G0017250-1P, Sspon.01G0017250-2B, Sspon.01G0017970-2B, Sspon.01G0017970-3C, Sspon.01G0017970-4D, Sspon.01G0018440-1A, Sspon.01G0018440-2B, Sspon.01G0018440-3C, Sspon.01G0020610-1A, Sspon.01G0020610-2B, Sspon.01G0021580-1A, Sspon.01G0021580-1P,
Sspon.01G0021580-2C, Sspon.01G0028610-1A, Sspon.01G0040590-1B, Sspon.01G0040590-2C, Sspon.01G0040590-3D, Sspon.01G0044800-1B, Sspon.01G0045190-1B, Sspon.01G0045190-1P, Sspon.01G0045190-2C, Sspon.01G0045190-3D, Sspon.01G0049250-1B, Sspon.01G0049410-1B, Sspon.01G0049410-1P, Sspon.01G0049410-2D, Sspon.01G0053820-1C, Sspon.01G0053850-1C, Sspon.01G0053850-1P, Sspon.01G0053850-2D, Sspon.01G0054010-1C, Sspon.01G0054010-2D, Sspon.01G0057030-1C, Sspon.01G0057030-1P, Sspon.01G0057030-1T, Sspon.01G0057030-2D, Sspon.01G0059210-1D,
Sspon.01G0059800-1D, Sspon.01G0060120-1D, Sspon.01G0062240-1D, Sspon.02G0001520-1A, Sspon.02G0002190-1A, Sspon.02G0002190-1P, Sspon.02G0002280-1A, Sspon.02G0002280-2B, Sspon.02G0002280-3C, Sspon.02G0008160-1A, Sspon.02G0009530-3D, Sspon.02G0009540-1A, Sspon.02G0009540-2B, Sspon.02G0010960-1A, Sspon.02G0010960-2B, Sspon.02G0010960-3D, Sspon.02G0013760-1A, Sspon.02G0013760-1T, Sspon.02G0013760-2B, Sspon.02G0013760-3D, Sspon.02G0014880-1A, Sspon.02G0014880-1P, Sspon.02G0014880-2B, Sspon.02G0014880-3C, Sspon.02G0014880-4D,
Sspon.02G0015600-1A, Sspon.02G0015600-2B, Sspon.02G0015600-3C, Sspon.02G0016920-1A, Sspon.02G0016920-1P, Sspon.02G0016920-2B, Sspon.02G0016920-3C, Sspon.02G0016920-4D, Sspon.02G0017420-1A, Sspon.02G0017420-2C, Sspon.02G0017420-3D, Sspon.02G0017550-1A, Sspon.02G0017550-2D, Sspon.02G0018000-1A, Sspon.02G0018000-2B, Sspon.02G0018000-3D, Sspon.02G0029600-1A, Sspon.02G0029600-2D, Sspon.02G0031380-1A, Sspon.02G0031380-2B, Sspon.02G0031380-3D, Sspon.02G0031920-1A, Sspon.02G0031920-2B, Sspon.02G0031920-4D, Sspon.02G0033050-1B,
Sspon.02G0033050-2C, Sspon.02G0033050-3D, Sspon.02G0035980-1B, Sspon.02G0035980-3D, Sspon.02G0036170-1B, Sspon.02G0036170-1P, Sspon.02G0036170-2D, Sspon.02G0038110-1B, Sspon.02G0038160-2D, Sspon.03G0009010-1A, Sspon.03G0009010-1T, Sspon.03G0009010-2C, Sspon.03G0009010-3D, Sspon.03G0010230-1A, Sspon.03G0010230-2C, Sspon.03G0010230-3D, Sspon.03G0014730-1A, Sspon.03G0014730-2B, Sspon.03G0017150-2B, Sspon.03G0017160-1A, Sspon.03G0017160-2C, Sspon.03G0017160-3D, Sspon.03G0018340-1A, Sspon.03G0018340-1T, Sspon.03G0018340-2C,
Sspon.03G0019650-3D, Sspon.03G0021530-1A, Sspon.03G0021530-2B, Sspon.03G0021530-3C, Sspon.03G0021550-1A, Sspon.03G0021550-2C, Sspon.03G0026850-3D, Sspon.03G0028110-1B, Sspon.03G0028110-2C, Sspon.03G0028110-3D, Sspon.03G0029320-1B, Sspon.03G0029320-1P, Sspon.03G0029320-2C, Sspon.03G0029480-1B, Sspon.03G0029480-2D, Sspon.03G0043000-2D, Sspon.03G0046670-1D, Sspon.04G0012560-2C, Sspon.04G0012560-3D, Sspon.04G0016360-1A, Sspon.04G0017190-1A, Sspon.04G0017190-2B, Sspon.04G0017190-3C, Sspon.04G0017190-4D, Sspon.04G0028120-1B,
Sspon.04G0028120-2C, Sspon.04G0028120-3D, Sspon.04G0028140-1B, Sspon.04G0031420-1C, Sspon.04G0031420-1P, Sspon.04G0031420-2D, Sspon.04G0033830-1C, Sspon.04G0033830-2D, Sspon.05G0000830-1A, Sspon.05G0000830-1P, Sspon.05G0000830-2B, Sspon.05G0002030-1A, Sspon.05G0002030-1P, Sspon.05G0002030-2D, Sspon.05G0002440-1A, Sspon.05G0002440-2B, Sspon.05G0002440-3C, Sspon.05G0002440-4D, Sspon.05G0012860-1P, Sspon.05G0012870-1A, Sspon.05G0012870-2B, Sspon.05G0012870-3C, Sspon.05G0021870-1B, Sspon.05G0021870-1P, Sspon.05G0021870-1T,
Sspon.05G0021870-2D, Sspon.05G0021870-2P, Sspon.05G0022220-1B, Sspon.06G0000130-2C, Sspon.06G0000140-1A, Sspon.06G0004530-1A, Sspon.06G0004530-2C, Sspon.06G0004530-3D, Sspon.06G0007460-1A, Sspon.06G0007460-2B, Sspon.06G0007460-3D, Sspon.06G0007680-1A, Sspon.06G0007680-2B, Sspon.06G0011940-1A, Sspon.06G0011940-2B, Sspon.06G0011940-3C, Sspon.06G0018390-1A, Sspon.06G0018390-2C, Sspon.07G0007930-1A, Sspon.07G0007930-1P, Sspon.07G0007930-4D, Sspon.07G0010080-1A, Sspon.07G0010080-2B, Sspon.07G0011870-1A, Sspon.07G0011870-2B,
Sspon.07G0012590-1A, Sspon.07G0012590-2B, Sspon.07G0012590-3D, Sspon.07G0012600-1T, Sspon.07G0016080-1A, Sspon.07G0016080-1P, Sspon.07G0016080-2C, Sspon.07G0020630-1A, Sspon.07G0020630-2D, Sspon.07G0025490-1B, Sspon.07G0025490-2C, Sspon.07G0037590-1D, Sspon.08G0004850-1A, Sspon.08G0004850-2B, Sspon.08G0004850-3C, Sspon.08G0012940-1A, Sspon.08G0015980-1A, Sspon.08G0015980-2B, Sspon.08G0015980-3D, Sspon.08G0022180-1B, Sspon.08G0022180-2C, Sspon.08G0025940-1C, Sspon.08G0025940-2D, Sspon.08G0025960-1C, Sspon.08G0025960-2D,
Sspon.08G0030840-1D, Sspon.08G0030840-1P

RNA biosynthesis > RNA polymerase II-dependent transcription > transcription elongation (61):
Sspon.02G0028660-3C, Sspon.02G0025870-2C, Sspon.06G0010180-2P, Sspon.06G0019320-3D, Sspon.03G0020370-1P, Sspon.04G0002500-3D, Sspon.08G0018200-1B, Sspon.04G0002500-2P, Sspon.02G0003270-2C, Sspon.08G0006990-1A, Sspon.07G0030480-1C, Sspon.06G0019320-2C, Sspon.02G0025830-4D, Sspon.01G0024810-1A, Sspon.06G0010180-2B, Sspon.01G0007490-2B, Sspon.01G0024810-3D, Sspon.05G0025680-1B, Sspon.01G0005610-1A, Sspon.02G0025830-3C, Sspon.08G0003230-1A, Sspon.03G0039140-1C, Sspon.08G0006990-3C, Sspon.08G0028600-1D, Sspon.07G0005070-4D,
Sspon.02G0028660-2B, Sspon.08G0005230-4D, Sspon.03G0020370-2C, Sspon.06G0010180-1P, Sspon.04G0002500-1P, Sspon.08G0012030-1A, Sspon.08G0005230-3C, Sspon.05G0032410-1C, Sspon.07G0005070-1A, Sspon.02G0025830-1A, Sspon.08G0005230-1A, Sspon.02G0025830-2B, Sspon.05G0025680-1P, Sspon.02G0003270-3D, Sspon.03G0020370-1A, Sspon.01G0024810-2B, Sspon.04G0002500-2C, Sspon.05G0032410-2D, Sspon.06G0018220-1A, Sspon.06G0010180-1A, Sspon.06G0010180-4D, Sspon.08G0003230-3C, Sspon.02G0003270-1A, Sspon.08G0005230-2B, Sspon.01G0007490-1A,
Sspon.02G0028660-4D, Sspon.05G0023810-1B, Sspon.08G0003230-2B, Sspon.01G0024810-1P, Sspon.07G0005070-2B, Sspon.08G0012030-2B, Sspon.06G0010180-1T, Sspon.05G0025680-2C, Sspon.07G0005070-3C, Sspon.04G0002500-1A, Sspon.02G0028660-1A

RNA biosynthesis > RNA polymerase II-dependent transcription > transcription termination (28):
Sspon.04G0015420-1P Sspon.02G0011350-1A Sspon.03G0021940-1P Sspon.02G0011350-2C Sspon.02G0011100-1A Sspon.02G0011350-3D Sspon.07G0011850-2D Sspon.07G0011850-1P Sspon.04G0015420-3C Sspon.03G0021940-1T Sspon.04G0015420-1A Sspon.04G0015420-4D Sspon.04G0015420-2B Sspon.02G0027240-1A Sspon.06G0028980-1C Sspon.03G0021940-3C Sspon.02G0027240-2D Sspon.02G0011100-2B Sspon.01G0043730-1B Sspon.07G0016300-2C Sspon.02G0027240-1P Sspon.03G0021940-1A Sspon.03G0021940-2B Sspon.01G0043730-1P Sspon.07G0011850-1A
Sspon.03G0021940-4D Sspon.07G0011850-1T Sspon.04G0015420-1T

RNA biosynthesis > RNA polymerase II-dependent transcription > upstream transcription pausing (8):
Sspon.04G0015310-1A, Sspon.04G0015310-2B, Sspon.04G0015310-3C, Sspon.04G0015310-4D, Sspon.08G0006630-1A, Sspon.08G0006630-2B, Sspon.08G0006630-3C, Sspon.08G0006630-4D
